Organism: Streptomyces sporangiiformans. Proteins placed by automatic annotation (unreviewed entries).

Member: pyrroloquinoline-quinone synthase (EC 1.3.3.11). Genes: pqqC (FGD71_006925, A0A505DNS5)
  6-(2-amino-2-carboxyethyl)-7,8-dioxo-1,2,3,4,7,8-hexahydroquinoline-2,4-dicarboxylate + 3 O2 = pyrroloquinoline quinone + 2 H2O2 + 2 H2O + H(+) [RHEA:10692]
Member: PqqA peptide cyclase (EC 1.21.98.4). Genes: pqqE (FGD71_006935, A0A505DNR8)
  [PQQ precursor protein] + S-adenosyl-L-methionine = E-Y cross-linked-[PQQ precursor protein] + 5'-deoxyadenosine + L-methionine + H(+) [RHEA:56836]
Other members. Genes: pqqB (FGD71_006920, A0A505DNR9), pqqA (FGD71_006915, A0A505DNS7), pqqD (FGD71_006930, A0A505DNT1)

Pathway: pyrroloquinoline quinone biosynthesis (cofactor biosynthesis) in Streptomyces sporangiiformans.
